Alpha-ribazole biosynthesis in Hymenobacter coccineus

Class: Nucleoside biosynthesis. Proteins placed by automatic annotation (unreviewed entries).

Sub-pathway: alpha-ribazole from 5,6-dimethylbenzimidazole
Step 1 of 2: nicotinate-nucleotide--dimethylbenzimidazole phosphoribosyltransferase (EC 2.4.2.21). Genes: cobT (BEN49_20170, A0A1G1TKD4)
  5,6-dimethylbenzimidazole + nicotinate beta-D-ribonucleotide = alpha-ribazole 5'-phosphate + nicotinate + H(+) [RHEA:11196]
